Calvin cycle in Spirodela intermedia

Class: Carbohydrate biosynthesis. Proteins placed by automatic annotation (unreviewed entries).

Member: phosphoribulokinase (EC 2.7.1.19). Genes: SI8410_03004054 (A0A7I8K6N1)
  D-ribulose 5-phosphate + ATP = D-ribulose 1,5-bisphosphate + ADP + H(+) [RHEA:19365]
